L-asparagine biosynthesis II

Organism: Solanum tuberosum
Source: PotatoCyc table of 20230103 (computationally predicted pathway/genome database)

Identifier: ASPARAGINESYN-PWY
Synonyms: L-asparagine - L-aspartate pathway
Pathway class: L-asparagine Biosynthesis
Part of: superpathway of L-asparagine biosynthesis
Evidence in the reference record: experimental

Reactions in order:
1. ATP + L-aspartate + ammonium => diphosphate + AMP + L-asparagine + H+ (EC 6.3.1.1; ASNSYNA-RXN)
   no enzyme is linked to this step in the database
